AGORA2 Lachnospiraceae nov ERR2230148: Glycolysis/gluconeogenesis
Organism: Lachnospiraceae nov ERR2230148
22 reactions and 26 genes.
Reactions are grouped by the subsystem they have in other AGORA2 strains.

- D-Glycerate 2-phosphate <-> Water + Phosphoenolpyruvate in the cytoplasm. Enolase (EC 4.2.1.11), encoded by ERR2230148.contigs.RAST.CDS.1200.
- ADP + proton + Phosphoenolpyruvate -> ATP + Pyruvate in the cytoplasm. Pyruvate Kinase (EC 2.7.1.40), encoded by ERR2230148.contigs.RAST.CDS.1928.
- L-lactate + Nicotinamide adenine dinucleotide <-> proton + Nicotinamide adenine dinucleotide - reduced + Pyruvate in the cytoplasm. L-Lactate Dehydrogenase (EC 1.1.1.27), encoded by ERR2230148.contigs.RAST.CDS.565 or ERR2230148.contigs.RAST.CDS.84 or ERR2230148.contigs.RAST.CDS.1808 or ERR2230148.contigs.RAST.CDS.2142.
- ATP + hydrogenphosphate + Pyruvate -> AMP + proton + Phosphoenolpyruvate + Diphosphate in the cytoplasm. Pyruvate,phosphate dikinase. (EC 2.7.9.1), encoded by ERR2230148.contigs.RAST.CDS.1178.
- ATP + D-Fructose 1-phosphate -> ADP + D-Fructose 1,6-bisphosphate + proton in the cytoplasm. fructose-1-phosphate kinase (EC 2.7.1.56), encoded by ERR2230148.contigs.RAST.CDS.1965 and unknown gene.
- D-Fructose 1,6-bisphosphate <-> Dihydroxyacetone phosphate + Glyceraldehyde 3-phosphate in the cytoplasm. Fructose-Bisphosphate Aldolase (EC 4.1.2.13), encoded by ERR2230148.contigs.RAST.CDS.2426.
- Dihydroxyacetone phosphate <-> Glyceraldehyde 3-phosphate in the cytoplasm. Triose-Phosphate Isomerase (EC 5.3.1.1), encoded by ERR2230148.contigs.RAST.CDS.3282.
- Glyceraldehyde 3-phosphate + Nicotinamide adenine dinucleotide + hydrogenphosphate <-> 3-Phospho-D-glyceroyl phosphate + proton + Nicotinamide adenine dinucleotide - reduced in the cytoplasm. Glyceraldehyde-3-Phosphate Dehydrogenase (EC 1.2.1.12, 1.2.1.59), encoded by ERR2230148.contigs.RAST.CDS.3280.
- 3-Phospho-D-glyceroyl phosphate + Water -> 3-Phospho-D-glycerate + proton + hydrogenphosphate in the cytoplasm. Acylphosphatase (EC 3.6.1.7), encoded by ERR2230148.contigs.RAST.CDS.1547.
- 3-Phospho-D-glycerate + ATP <-> 3-Phospho-D-glyceroyl phosphate + ADP in the cytoplasm. Phosphoglycerate Kinase (EC 2.7.2.3), encoded by ERR2230148.contigs.RAST.CDS.3281.
- D-Glycerate 2-phosphate <-> 3-Phospho-D-glycerate in the cytoplasm. Phosphoglycerate Mutase (EC 5.4.2.1, 5.4.2.11, 5.4.2.12), encoded by ERR2230148.contigs.RAST.CDS.682 or ERR2230148.contigs.RAST.CDS.3283.
- D-Fructose 1,6-bisphosphate + Water -> D-Fructose 6-phosphate + hydrogenphosphate in the cytoplasm. Fructose-Bisphosphatase (EC 3.1.3.11), encoded by ERR2230148.contigs.RAST.CDS.2748 or ERR2230148.contigs.RAST.CDS.794.
- beta-D-glucose 6-phosphate <-> D-Fructose 6-phosphate in the cytoplasm. beta-D-Glucose 6-phosphate ketol-isomerase (EC 5.3.1.9), encoded by ERR2230148.contigs.RAST.CDS.507.
- ATP + D-Fructose 6-phosphate -> ADP + D-Fructose 1,6-bisphosphate + proton in the cytoplasm. Phosphofructokinase (EC 2.7.1.11), encoded by ERR2230148.contigs.RAST.CDS.1714 or ERR2230148.contigs.RAST.CDS.177 or ERR2230148.contigs.RAST.CDS.3314.
- D-Glucose 6-phosphate <-> D-Fructose 6-phosphate in the cytoplasm. Glucose-6-Phosphate Isomerase (EC 5.3.1.9), encoded by ERR2230148.contigs.RAST.CDS.507.
- beta D-glucose <-> D-glucose in the cytoplasm. aldose 1-epimerase (glucose), reversible (EC 5.1.3.3), encoded by ERR2230148.contigs.RAST.CDS.2679.
- ATP + D-glucose -> ADP + D-Glucose 6-phosphate + proton in the cytoplasm. Hexokinase (D-Glucose:ATP) (EC 2.7.1.1, 2.7.1.2), encoded by ERR2230148.contigs.RAST.CDS.494.
- D-Glucose 6-phosphate <-> beta-D-glucose 6-phosphate in the cytoplasm. alpha-D-Glucose 6-phosphate ketol-isomerase (EC 5.3.1.9), encoded by ERR2230148.contigs.RAST.CDS.507.
- ATP + D-Glucose 1-phosphate + proton -> ADP alpha-D-glucoside(2-) + Diphosphate in the cytoplasm. glucose-1-phosphate adenylyltransferase (EC 2.7.7.27), encoded by unknown gene and (ERR2230148.contigs.RAST.CDS.316 or ERR2230148.contigs.RAST.CDS.315).
- ATP + beta D-glucose -> ADP + beta-D-glucose 6-phosphate + proton in the cytoplasm. ATPD-glucose 6-phosphotransferase (EC 2.7.1.1), encoded by ERR2230148.contigs.RAST.CDS.494.
- dihydrolipoamide + Nicotinamide adenine dinucleotide -> proton + lipoamide + Nicotinamide adenine dinucleotide - reduced in the cytoplasm. pyruvate dehydrogenase (dihydrolipoamide dehydrogenase) (EC 1.8.1.4), encoded by ERR2230148.contigs.RAST.CDS.3152.
- ATP + D-Tagatose 6-phosphate -> ADP + proton + D-Tagatose 1,6-biphosphate in the cytoplasm. Phosphofructokinase (EC 2.7.1.11), encoded by (ERR2230148.contigs.RAST.CDS.1965 and unknown gene) or ERR2230148.contigs.RAST.CDS.1714 or ERR2230148.contigs.RAST.CDS.177 or ERR2230148.contigs.RAST.CDS.3314.

Genes: ERR2230148.contigs.RAST.CDS.1547, ERR2230148.contigs.RAST.CDS.1200, ERR2230148.contigs.RAST.CDS.2426, ERR2230148.contigs.RAST.CDS.2748, ERR2230148.contigs.RAST.CDS.794, ERR2230148.contigs.RAST.CDS.1965, ERR2230148.contigs.RAST.CDS.507, ERR2230148.contigs.RAST.CDS.2679, ERR2230148.contigs.RAST.CDS.3280, ERR2230148.contigs.RAST.CDS.316, ERR2230148.contigs.RAST.CDS.315, ERR2230148.contigs.RAST.CDS.494, ERR2230148.contigs.RAST.CDS.565, ERR2230148.contigs.RAST.CDS.84, ERR2230148.contigs.RAST.CDS.1808, ERR2230148.contigs.RAST.CDS.2142, ERR2230148.contigs.RAST.CDS.3152, ERR2230148.contigs.RAST.CDS.1714, ERR2230148.contigs.RAST.CDS.177, ERR2230148.contigs.RAST.CDS.3314, ERR2230148.contigs.RAST.CDS.3281, ERR2230148.contigs.RAST.CDS.682, ERR2230148.contigs.RAST.CDS.3283, ERR2230148.contigs.RAST.CDS.1178, ERR2230148.contigs.RAST.CDS.1928, ERR2230148.contigs.RAST.CDS.3282